Phytohormone action > ethylene > perception and signal transduction > signal modulator (ARGOS)
Quercus lobata, MapMan bin assignment (PLAZA 5.0)

Identifier: 11.5.2.4
Parent bin: Phytohormone action > ethylene > perception and signal transduction

Genes assigned to this bin (1):
- QL10p064915
